alpha-Linolenic acid metabolism - Cobetia sp. AM6
KEGG pathway cobe00592
Organism: Cobetia sp. AM6 (Prokaryotes > Bacteria > other Gammaproteobacteria > Cobetia)
The steps and any description are KEGG's general ones. This genome's genes are matched to them by orthology.
Class: Metabolism > Lipid metabolism

## Reactions
* 3-Oxo-OPC8-CoA => OPC6-CoA. OPC6-CoA + Acetyl-CoA <=> CoA + 3-Oxo-OPC8-CoA (R07891, EC 2.3.1.16). Catalysed by acetyl-CoA acyltransferase: fadA (CLAM6_06010).
* 3-Oxo-OPC6-CoA => OPC4-CoA. OPC4-CoA + Acetyl-CoA <=> CoA + 3-Oxo-OPC6-CoA (R07895, EC 2.3.1.16). Catalysed by acetyl-CoA acyltransferase: fadA.
* 3-Oxo-OPC4-CoA => (+)-7-Isojasmonic acid CoA. (+)-7-Isojasmonic acid CoA + Acetyl-CoA <=> CoA + 3-Oxo-OPC4-CoA (R07899, EC 2.3.1.16). Catalysed by acetyl-CoA acyltransferase: fadA.
* Phosphatidylcholine => (9Z,12Z,15Z)-Octadecatrienoic acid. Phosphatidylcholine + H2O <=> 1-Acyl-sn-glycero-3-phosphocholine + (9Z,12Z,15Z)-Octadecatrienoic acid (R07859, EC 3.1.1.4). Catalysed by phospholipase A1/A2: CLAM6_28170.
* Phosphatidylcholine => (9Z,12Z,15Z)-Octadecatrienoic acid. Phosphatidylcholine + H2O <=> 2-Acyl-sn-glycero-3-phosphocholine + (9Z,12Z,15Z)-Octadecatrienoic acid (R07860, EC 3.1.1.32). Catalysed by phospholipase A1/A2: CLAM6_28170.
